Styrene degradation - Rubrobacter tropicus
KEGG pathway rub00643
Organism: Rubrobacter tropicus (Prokaryotes > Bacteria > Actinomycetota > Rubrobacter)
Derived from the reference map by orthology, which does not show that the pathway is active here.
Class: Metabolism > Xenobiotics biodegradation and metabolism

## Reactions
Acrylic acid => Propenoyl-CoA. Acetyl-CoA + Acrylic acid <=> Acetate + Propenoyl-CoA (R05509, EC 2.8.3.12). Catalysed by glutaconate CoA-transferase, subunit B: GBA63_17960.
Acrylonitrile => Acrylamide. Acrylamide <=> Acrylonitrile + H2O (R05379, EC 4.2.1.84). Catalysed by nitrile hydratase subunit alpha: nthA (GBA63_05230).
Acrylamide => Acrylic acid. Acrylic acid + Ammonia <=> Acrylamide + H2O (R05551, EC 3.5.1.4). Catalysed by amidase: GBA63_18155.
3-Vinylcatechol => 2-Hydroxy-6-oxoocta-2,4,7-trienoate. 3-Vinylcatechol + Oxygen <=> 2-Hydroxy-6-oxoocta-2,4,7-trienoate (R05404, EC 1.13.11.2). Catalysed by catechol 2,3-dioxygenase: GBA63_02150.
Phenylacetonitrile => 2-Phenylacetamide. Phenylacetonitrile + H2O <=> 2-Phenylacetamide (R07854, EC 4.2.1.84). Catalysed by nitrile hydratase subunit alpha: nthA.
2-Phenylacetamide => Phenylacetic acid. 2-Phenylacetamide + H2O <=> Phenylacetic acid + Ammonia (R02540, EC 3.5.1.4). Catalysed by amidase: GBA63_18155.

## Other genes on the map
GBA63_17965: CoA transferase subunit
